Organism: Neoasaia chiangmaiensis NBRC 101099, genome GCF_002005465.1 (Alphaproteobacteria); 10 of 11 orthologous groups of one pathway present.

- IlvA, Threonine deaminase (COG1171; EC 4.3.1.19): A0U93_RS06085 (WP_077806552.1, 405 aa)
  L-threonine = 2-oxobutanoate + NH4(+)
- IlvB, Acetolactate synthase large subunit (COG0028; EC 2.2.1.6): A0U93_RS05235 (WP_077806416.1, 553 aa), A0U93_RS12585 (WP_077808517.1, 596 aa), A0U93_RS13550 (WP_077807796.1, 597 aa)
  2 pyruvate + H(+) = (2S)-2-acetolactate + CO2
- IlvH, Acetolactate synthase small subunit (COG0440; EC 2.2.1.6): A0U93_RS13555 (WP_077807797.1, 175 aa)
  2 pyruvate + H(+) = (2S)-2-acetolactate + CO2
- IlvC, Ketol-acid reductoisomerase (COG0059; EC 1.1.1.86): A0U93_RS13560 (WP_077807798.1, 339 aa)
  (1) (2R)-2,3-dihydroxy-3-methylbutanoate + NADP(+) = (2S)-2-acetolactate + NADPH + H(+). (2) (2R,3R)-2,3-dihydroxy-3-methylpentanoate + NADP(+) = (S)-2-ethyl-2-hydroxy-3-oxobutanoate + NADPH + H(+)
- IlvD, Dihydroxyacid dehydratase (COG0129; EC 4.2.1.9): A0U93_RS02325 (WP_077805933.1, 617 aa), A0U93_RS13245 (WP_077807743.1, 618 aa)
  (2R)-2,3-dihydroxy-3-methylbutanoate = 3-methyl-2-oxobutanoate + H2O
- LeuA, Isopropylmalate synthase (COG0119; EC 2.3.3.13): A0U93_RS13825 (WP_077808550.1, 523 aa)
  3-methyl-2-oxobutanoate + acetyl-CoA + H2O = (2S)-2-isopropylmalate + CoA + H(+)
- LeuC, 3-isopropylmalate dehydratase large subunit (COG0065; EC 4.2.1.33): A0U93_RS05725 (WP_077806495.1, 472 aa)
  (2R,3S)-3-isopropylmalate = (2S)-2-isopropylmalate
- LeuD, 3-isopropylmalate dehydratase small subunit (COG0066; EC 4.2.1.33): A0U93_RS05720 (WP_077806494.1, 210 aa)
  (2R,3S)-3-isopropylmalate = (2S)-2-isopropylmalate
- IlvE, Branched-chain amino acid aminotransferase (COG0115; EC 2.6.1.42): A0U93_RS11585 (WP_211274007.1, 290 aa), A0U93_RS12180 (WP_077807577.1, 266 aa), A0U93_RS13080 (WP_077807718.1, 367 aa)
  L-leucine + 2-oxoglutarate = 4-methyl-2-oxopentanoate + L-glutamate
- AspB, Alanine aminotransferase (COG0436; EC 2.6.1.2): A0U93_RS10025 (WP_077808454.1, 404 aa), A0U93_RS12470 (WP_077807626.1, 388 aa), A0U93_RS13775 (WP_077807837.1, 400 aa), A0U93_RS13780 (WP_077807838.1, 401 aa), A0U93_RS14110 (WP_077807893.1, 377 aa)
  L-alanine + 2-oxoglutarate = pyruvate + L-glutamate
Not found in this genome: TyrB (COG1448)

Pathway or system: Isoleucine, leucine, valine biosynthesis.
